A KEGG organism pathway
Organism: Acinetobacter radioresistens (Prokaryotes > Bacteria > other Gammaproteobacteria > Acinetobacter)
Derived from the reference map by orthology, which does not show that the pathway is active here.
Only part of this genome's gene assignments is listed here.

Reactions:
D-Glucose 1-phosphate <=> D-Glucose 6-phosphate (R08639, EC 5.4.2.2). Catalysed by phosphomannomutase / phosphoglucomutase: DOM24_11145.
1D-myo-Inositol 3-phosphate => myo-Inositol. 1D-myo-Inositol 3-phosphate + H2O <=> myo-Inositol + Orthophosphate (R01187, EC 3.1.3.25). Catalysed by myo-inositol-1(or 4)-monophosphatase: DOM24_12850.

The pathway described above: Streptomycin biosynthesis - Acinetobacter radioresistens
KEGG pathway arj00521
Class: Metabolism > Biosynthesis of other secondary metabolites
